Upstream protein: DUSP26
Organism: Homo sapiens
Modification: phosphorylation
Evidence: text mining, prediction, high-throughput screens or automatic expansion of pathway diagrams; not curated as such by hand; the effect may be indirect
Protein name: Dual specificity protein phosphatase 26

Proteins and sites reported downstream:
- TP53: Ser15 [REACH, Sparser; PMID 23996700]